# Steroid biosynthesis - Etheostoma spectabile (orangethroat darter)
KEGG pathway esp00100
Organism: Etheostoma spectabile (orangethroat darter) (Eukaryotes > Animals > Fishes > other Teleostei)
Genes are placed on KEGG's reference pathway by orthology. The organism may not use every step.
Class: Metabolism > Lipid metabolism

Cholesterol biosynthesis, FPP => cholesterol (module M00101, complete in this genome):
1. trans,trans-Farnesyl diphosphate => Presqualene diphosphate. 2 trans,trans-Farnesyl diphosphate <=> Diphosphate + Presqualene diphosphate (R00702, EC 2.5.1.21). Catalysed by farnesyl-diphosphate farnesyltransferase: fdft1 (116706387).
2. Presqualene diphosphate => Squalene. Presqualene diphosphate + NADPH + H+ <=> Diphosphate + Squalene + NADP+ (R02872, EC 2.5.1.21). Catalysed by farnesyl-diphosphate farnesyltransferase: fdft1.
3. Squalene => (S)-2,3-Epoxysqualene. Squalene + Oxygen + [Reduced NADPH---hemoprotein reductase] <=> (S)-2,3-Epoxysqualene + [Oxidized NADPH---hemoprotein reductase] + H2O (R02874, EC 1.14.14.17). Catalysed by squalene monooxygenase: sqlea (116691636).
4. (S)-2,3-Epoxysqualene <=> Lanosterol (R03199, EC 5.4.99.7). Catalysed by lanosterol synthase: lss (116698456).
5. Lanosterol => 4,4-Dimethyl-5alpha-cholesta-8,14,24-trien-3beta-ol. Lanosterol + 3 [Reduced NADPH---hemoprotein reductase] + 3 Oxygen <=> 4,4-Dimethyl-5alpha-cholesta-8,14,24-trien-3beta-ol + Formate + 3 [Oxidized NADPH---hemoprotein reductase] + 4 H2O (R05640, EC 1.14.14.154). Catalysed by sterol 14alpha-demethylase: cyp51a1 (116701662).
6. 4,4-Dimethyl-5alpha-cholesta-8,14,24-trien-3beta-ol => 14-Demethyllanosterol. 14-Demethyllanosterol + NADP+ <=> 4,4-Dimethyl-5alpha-cholesta-8,14,24-trien-3beta-ol + NADPH + H+ (R05639, EC 1.3.1.70). Catalysed by Delta14-sterol reductase: tm7sf2 (116699962); Delta14-sterol reductase (lamin-B receptor): lbr (116705883).
7. 14-Demethyllanosterol => 4alpha-Methylzymosterol-4-carboxylate. 14-Demethyllanosterol + 6 Ferrocytochrome b5 + 3 Oxygen + 6 H+ <=> 4alpha-Methylzymosterol-4-carboxylate + 6 Ferricytochrome b5 + 4 H2O (R07509, EC 1.14.18.9). Catalysed by methylsterol monooxygenase: msmo1 (116705738).
8. 4alpha-Methylzymosterol-4-carboxylate => 3-Keto-4-methylzymosterol. 4alpha-Methylzymosterol-4-carboxylate + NADP+ <=> 3-Keto-4-methylzymosterol + NADPH + H+ + CO2 (R07494, EC 1.1.1.170). Catalysed by sterol-4alpha-carboxylate 3-dehydrogenase (decarboxylating): nsdhl (116697394).
9. 3-Keto-4-methylzymosterol => 4alpha-Methylzymosterol. 3-Keto-4-methylzymosterol + NADPH + H+ <=> 4alpha-Methylzymosterol + NADP+ (R07495, EC 1.1.1.270). Catalysed by 17beta-estradiol 17-dehydrogenase / 3beta-hydroxysteroid 3-dehydrogenase: hsd17b7 (116696129), hsd17b7 (116698600).
10. 4alpha-Methylzymosterol => 4alpha-Carboxy-5alpha-cholesta-8,24-dien-3beta-ol. 4alpha-Methylzymosterol + 6 Ferrocytochrome b5 + 3 Oxygen + 6 H+ <=> 4alpha-Carboxy-5alpha-cholesta-8,24-dien-3beta-ol + 6 Ferricytochrome b5 + 4 H2O (R12403, EC 1.14.18.9). Catalysed by methylsterol monooxygenase: msmo1.
11. 4alpha-Carboxy-5alpha-cholesta-8,24-dien-3beta-ol => Zymosterone. 4alpha-Carboxy-5alpha-cholesta-8,24-dien-3beta-ol + NADP+ <=> Zymosterone + NADPH + H+ + CO2 (R12404, EC 1.1.1.170). Catalysed by sterol-4alpha-carboxylate 3-dehydrogenase (decarboxylating): nsdhl.
12. Zymosterone => Zymosterol. Zymosterone + NADPH + H+ <=> Zymosterol + NADP+ (R12405, EC 1.1.1.270). Catalysed by 17beta-estradiol 17-dehydrogenase / 3beta-hydroxysteroid 3-dehydrogenase: hsd17b7.
13. Zymosterol <=> 5alpha-Cholest-8-en-3beta-ol. Zymosterol + NADPH + H+ <=> 5alpha-Cholest-8-en-3beta-ol + NADP+ (R07498, EC 1.3.1.72). Catalysed by Delta24-sterol reductase: dhcr24 (116695632).
14. 5alpha-Cholest-8-en-3beta-ol => Lathosterol. Lathosterol <=> 5alpha-Cholest-8-en-3beta-ol (R03353, EC 5.3.3.5). Catalysed by cholestenol Delta-isomerase: ebp (116692453).
15. Lathosterol => 7-Dehydrocholesterol. Lathosterol + 2 Ferrocytochrome b5 + Oxygen + 2 H+ <=> 7-Dehydrocholesterol + 2 Ferricytochrome b5 + 2 H2O (R07215, EC 1.14.19.20). Catalysed by Delta7-sterol 5-desaturase: 116693665, sc5d (116700205).
16. 7-Dehydrocholesterol => Cholesterol. Cholesterol + NAD+ <=> 7-Dehydrocholesterol + NADH + H+ (R01451, EC 1.3.1.21). Catalysed by 7-dehydrocholesterol reductase: dhcr7 (116689111). Alternatively: Cholesterol + NADP+ <=> 7-Dehydrocholesterol + NADPH + H+ (R01456, EC 1.3.1.21). Catalysed by 7-dehydrocholesterol reductase: dhcr7.

Cholecalciferol biosynthesis (module M00103, complete in this genome):
1. 7-Dehydrocholesterol => Vitamin D3. 7-Dehydrocholesterol + hn <=> Vitamin D3 (R03311). Non-enzymatic.
2. Vitamin D3 => Calcidiol. Calcidiol + [Oxidized NADPH---hemoprotein reductase] + H2O <=> Vitamin D3 + [Reduced NADPH---hemoprotein reductase] + Oxygen (R03611, EC 1.14.14.24). Catalysed by vitamin D 25-hydroxylase: cyp2r1 (116693663).
3. Calcidiol => Calcitriol. Calcidiol + 2 Reduced adrenal ferredoxin + 2 H+ + Oxygen <=> Calcitriol + Oxidized adrenal ferredoxin + H2O (R03610, EC 1.14.15.18). Catalysed by calcidiol 1-monooxygenase (25-hydroxyvitamin D3 1alpha-hydroxylase): 116679836, 116687227.

Further reactions:
  Obtusifoliol => 4alpha-Methyl-5alpha-ergosta-8,14,24(28)-trien-3beta-ol. Obtusifoliol + 3 [Reduced NADPH---hemoprotein reductase] + 3 Oxygen <=> 4alpha-Methyl-5alpha-ergosta-8,14,24(28)-trien-3beta-ol + Formate + 3 [Oxidized NADPH---hemoprotein reductase] + 4 H2O (R05731, EC 1.14.14.154). Catalysed by sterol 14alpha-demethylase: cyp51a1.
  4alpha-Methyl-5alpha-ergosta-8,14,24(28)-trien-3beta-ol => 4alpha-Methylfecosterol. 4alpha-Methyl-5alpha-ergosta-8,14,24(28)-trien-3beta-ol + NADPH + H+ <=> 4alpha-Methylfecosterol + NADP+ (R07483, EC 1.3.1.70). Catalysed by Delta14-sterol reductase: tm7sf2.
  4alpha-Methylfecosterol <=> 24-Methylenelophenol (R07484, EC 5.3.3.5). Catalysed by cholestenol Delta-isomerase: ebp.
  Delta7-Avenasterol => 5-Dehydroavenasterol. Delta7-Avenasterol + 2 Ferrocytochrome b5 + Oxygen + 2 H+ <=> 5-Dehydroavenasterol + 2 Ferricytochrome b5 + 2 H2O (R07486, EC 1.14.19.20). Catalysed by Delta7-sterol 5-desaturase: 116693665, sc5d.
  5-Dehydroavenasterol <=> Isofucosterol (R07487, EC 1.3.1.21). Catalysed by 7-dehydrocholesterol reductase: dhcr7.
  Isofucosterol => beta-Sitosterol. Isofucosterol + NADPH + H+ <=> beta-Sitosterol + NADP+ (R07488, EC 1.3.1.-). Catalysed by Delta24-sterol reductase: dhcr24.
  Episterol => 5-Dehydroepisterol. Episterol + 2 Ferrocytochrome b5 + Oxygen + 2 H+ <=> 5-Dehydroepisterol + 2 Ferricytochrome b5 + 2 H2O (R07491, EC 1.14.19.20). Catalysed by Delta7-sterol 5-desaturase: 116693665, sc5d.
  5-Dehydroepisterol <=> 24-Methylenecholesterol (R07492, EC 1.3.1.21). Catalysed by 7-dehydrocholesterol reductase: dhcr7.
  24-Methylenecholesterol => Campesterol. 24-Methylenecholesterol + NADPH + H+ <=> Campesterol + NADP+ (R07493, EC 1.3.1.-). Catalysed by Delta24-sterol reductase: dhcr24.
  Episterol => 5,7,24(28)-Ergostatrienol. Episterol + 2 Ferrocytochrome b5 + Oxygen + 2 H+ <=> 5,7,24(28)-Ergostatrienol + 2 Ferricytochrome b5 + 2 H2O (R07505). Catalysed by Delta7-sterol 5-desaturase: 116693665, sc5d.
  24-Methylenecholesterol => 24-epi-Campesterol. 24-Methylenecholesterol + NADPH + H+ <=> 24-epi-Campesterol + NADP+ (R11096, EC 1.3.1.-). Catalysed by Delta24-sterol reductase: dhcr24.
  Lanosterol <=> 24,25-Dihydrolanosterol. Lanosterol + NADPH + H+ <=> 24,25-Dihydrolanosterol + NADP+ (R03689, EC 1.3.1.72). Catalysed by Delta24-sterol reductase: dhcr24.
  Lanosterol => 4,4-Dimethyl-5alpha-cholesta-8,14,24-trien-3beta-ol. Lanosterol + 6 Reduced ferredoxin + 6 H+ + 3 Oxygen <=> 4,4-Dimethyl-5alpha-cholesta-8,14,24-trien-3beta-ol + Formate + 6 Oxidized ferredoxin + 4 H2O (R12323, EC 1.14.15.36). Catalysed by sterol 14alpha-demethylase: cyp51a1.
  14-Demethyllanosterol <=> 4,4-Dimethyl-5alpha-cholesta-8-en-3beta-ol. 14-Demethyllanosterol + NADPH + H+ <=> 4,4-Dimethyl-5alpha-cholesta-8-en-3beta-ol + NADP+ (R07499, EC 1.3.1.72). Catalysed by Delta24-sterol reductase: dhcr24.
  Zymosterol <=> 5alpha-Cholesta-7,24-dien-3beta-ol (R04804, EC 5.3.3.5). Catalysed by cholestenol Delta-isomerase: ebp.
  7-Dehydrodesmosterol <=> 7-Dehydrocholesterol. 7-Dehydrodesmosterol + NADPH + H+ <=> 7-Dehydrocholesterol + NADP+ (R07507, EC 1.3.1.72). Catalysed by Delta24-sterol reductase: dhcr24.
  Lathosterol <=> 5alpha-Cholesta-7,24-dien-3beta-ol. Lathosterol + NADP+ <=> 5alpha-Cholesta-7,24-dien-3beta-ol + NADPH + H+ (R05703, EC 1.3.1.72). Catalysed by Delta24-sterol reductase: dhcr24.
  Cholesterol <=> Desmosterol. Cholesterol + NADP+ <=> Desmosterol + H+ + NADPH (R01457, EC 1.3.1.72). Catalysed by Delta24-sterol reductase: dhcr24.
  Cholesterol <=> Cholesterol ester. Acyl-CoA + Cholesterol <=> CoA + Cholesterol ester (R01461, EC 2.3.1.26). Catalysed by sterol O-acyltransferase: 116677754, soat2 (116688603), soat1 (116696008).
  Cholesterol ester => Cholesterol. Cholesterol ester + H2O <=> Cholesterol + Fatty acid (R01462, EC 3.1.1.13). Catalysed by bile salt-stimulated lipase: 116685526, 116689927, 116704324.
  Calcidiol => Secalciferol. Calcidiol + 2 Reduced adrenal ferredoxin + 2 H+ + Oxygen <=> Secalciferol + 2 Oxidized adrenal ferredoxin + H2O (R09516, EC 1.14.15.16). Catalysed by vitamin D3 24-hydroxylase: cyp24a1 (116687595).
  Calcitriol => Calcitetrol. Calcitriol + 2 Reduced adrenal ferredoxin + 2 H+ + Oxygen <=> Calcitetrol + 2 Oxidized adrenal ferredoxin + H2O (R09515, EC 1.14.15.16). Catalysed by vitamin D3 24-hydroxylase: cyp24a1.

Modules complete in this genome:
  Cholecalciferol biosynthesis (M00103)
  Cholesterol biosynthesis, FPP => cholesterol (M00101)
